Novobiocin biosynthesis - Streptomyces olivoreticuli
KEGG pathway sov00401
Organism: Streptomyces olivoreticuli (Prokaryotes > Bacteria > Actinomycetota > Streptomyces)
The steps and any description are KEGG's general ones. This genome's genes are matched to them by orthology.
Class: Metabolism > Biosynthesis of other secondary metabolites

[Reactions]
- L-Tyrosine <=> 3-(4-Hydroxyphenyl)pyruvate. L-Tyrosine + 2-Oxoglutarate <=> 3-(4-Hydroxyphenyl)pyruvate + L-Glutamate (R00734, EC 2.6.1.1, 2.6.1.9). Catalysed by aspartate aminotransferase: QZH56_20055; histidinol-phosphate aminotransferase: hisC (QZH56_17460), QZH56_27150, cobC (QZH56_27805).
- Prephenate => 3-(4-Hydroxyphenyl)pyruvate. Prephenate + NAD+ <=> 3-(4-Hydroxyphenyl)pyruvate + CO2 + NADH + H+ (R01728, EC 1.3.1.12). Catalysed by prephenate dehydrogenase: QZH56_28305.
